Organism: Trueperella bernardiae. Proteins placed by automatic annotation (unreviewed entries).

Member: deoxyribokinase (EC 2.7.1.229). Genes: rbsK (AQZ59_00718, A0A0W1KK46)
  2-deoxy-D-ribose + ATP = 2-deoxy-D-ribose 5-phosphate + ADP + H(+) [RHEA:30871]

Pathway: D-ribose degradation (carbohydrate metabolism) in Trueperella bernardiae.
